Organism: Rattus norvegicus (translated from human by orthology)

Regulation collected from pathway and interaction resources:
Prkcb (Protein kinase C beta type) acts on [this gene product] [PhosphoSite; PMID 21699843, 29452158, 32833978, 33373586]
Prkca inhibits [this gene product] [HPRD, NetworKIN, PhosphoPoint, PhosphoSite, SIGNOR, iPTMnet; PMID 1553557, 17570479]
A0A0G2JSI8 regulates transcription of [this gene product] [HTRIdb; PMID 20610535]
Phosphorylation at Ser103 by Prkca [SIGNOR; PMID 1553557]; Prkca [HPRD, KEA, PhosphoSite, SIGNOR; PMID 1553557]; Prkcb [PhosphoSite]
Binding partners, no direction known: Kcnq1 [BioGRID, HINT, HPRD, Lit-BM-17, SPIKE; PMID 11101505, 19114714, 19521339, 11104781, 16914890]

Target: Kcne1
Identifier: P15383
Protein name: Potassium voltage-gated channel subfamily E member 1